MapMan bin: RNA biosynthesis > DNA-dependent RNA polymerase complexes > RNA polymerase III complex > subunit NRPC3
Species: Beta vulgaris subsp. vulgaris
Database: MapMan bin assignment (MapMan store resource 534)
Identifier: 15.1.3.3
Parent bin: RNA biosynthesis > DNA-dependent RNA polymerase complexes > RNA polymerase III complex

Genes assigned to this bin (1):
- bv4_090870_rdii
